# Sulfur metabolism - Streptococcus sp. NPS 308
KEGG pathway strn00920
Organism: Streptococcus sp. NPS 308 (Prokaryotes > Bacteria > Bacilli > Streptococcus)
Genes are placed on KEGG's reference pathway by orthology. The organism may not use every step.
Class: Metabolism > Energy metabolism

Cysteine biosynthesis, serine => cysteine (module M00021, complete in this genome)
1) L-Serine => O-Acetyl-L-serine. L-Serine + Acetyl-CoA <=> O-Acetyl-L-serine + CoA (R00586, EC 2.3.1.30). Catalysed by serine O-acetyltransferase: cysE (SNAG_1483).
2) O-Acetyl-L-serine + Hydrogen sulfide => L-Cysteine. O-Acetyl-L-serine + Hydrogen sulfide <=> L-Cysteine + Acetate (R00897, EC 2.5.1.47). Catalysed by cysteine synthase: cysK (SNAG_1874).

Further reactions
* 3'-Phosphoadenylyl sulfate => Adenylyl sulfate. 3'-Phosphoadenylyl sulfate + H2O <=> Adenylyl sulfate + Orthophosphate (R00508, EC 3.1.3.7). Catalysed by bifunctional oligoribonuclease and PAP phosphatase NrnA: nrnA_1 (SNAG_1262).
* O-Succinyl-L-homoserine + Hydrogen sulfide => Succinate + L-Homocysteine. O-Succinyl-L-homoserine + Hydrogen sulfide <=> L-Homocysteine + Succinate (R01288, EC 2.5.1.48). Catalysed by cystathionine gamma-synthase: metI (SNAG_0631).
* L-Homoserine => O-Succinyl-L-homoserine. Succinyl-CoA + L-Homoserine <=> CoA + O-Succinyl-L-homoserine (R01777, EC 2.3.1.46). Catalysed by homoserine O-succinyltransferase/O-acetyltransferase: metA (SNAG_1423).

Modules complete in this genome
* Cysteine biosynthesis, serine => cysteine (M00021)
